Transport, Inner Membrane in Listeria fleischmannii subsp coloradonensis TTU M1 001
Subsystem of EMBL GEMs Listeria fleischmannii subsp coloradonensis TTU M1 001, a genome-scale metabolic model of Listeria fleischmannii subsp coloradonensis TTU M1 001. It holds 40 reactions and 28 genes.
The model file names no subsystems; reactions are grouped by the subsystem or pathway that their identifiers have in BiGG, VMH, KEGG or MetaCyc, so a group may be only a fragment of its pathway.

1. 2-Acyl-sn-glycero-3-phosphatidate (n-C16:1) transporter via facilitated diffusion (periplasm) (2AGPA161tipp)
   2-hexadec-9-enoyl-sn-glycerol 3-phosphate [periplasm] -> 2-hexadec-9-enoyl-sn-glycerol 3-phosphate [cytosol]

2. 2-Acyl-sn-glycero-3-phosphoethanolamine (n-C12:0) transporter via facilitated diffusion (periplasm) (2AGPE120tipp)
   2-Acyl-sn-glycero-3-phosphoethanolamine (n-C12:0) [periplasm] -> 2-Acyl-sn-glycero-3-phosphoethanolamine (n-C12:0) [cytosol]

3. 2-Acyl-sn-glycero-3-phosphoethanolamine (n-C14:0) transporter via facilitated diffusion (periplasm) (2AGPE140tipp)
   2-Acyl-sn-glycero-3-phosphoethanolamine (n-C14:0) [periplasm] -> 2-Acyl-sn-glycero-3-phosphoethanolamine (n-C14:0) [cytosol]

4. 2-Acyl-sn-glycero-3-phosphoethanolamine (n-C14:1) transporter via facilitated diffusion (periplasm) (2AGPE141tipp)
   2-Acyl-sn-glycero-3-phosphoethanolamine (n-C14:1) [periplasm] -> 2-Acyl-sn-glycero-3-phosphoethanolamine (n-C14:1) [cytosol]

5. 2-Acyl-sn-glycero-3-phosphoethanolamine (n-C16:0) transporter via facilitated diffusion (periplasm) (2AGPE160tipp)
   2-Acyl-sn-glycero-3-phosphoethanolamine (n-C16:0) [periplasm] -> 2-Acyl-sn-glycero-3-phosphoethanolamine (n-C16:0) [cytosol]

6. 2-Acyl-sn-glycero-3-phosphoethanolamine (n-C18:0) transporter via facilitated diffusion (periplasm) (2AGPE180tipp)
   2-Acyl-sn-glycero-3-phosphoethanolamine (n-C18:0) [periplasm] -> 2-Acyl-sn-glycero-3-phosphoethanolamine (n-C18:0) [cytosol]

7. 2-Acyl-sn-glycero-3-phosphoethanolamine (n-C18:1) transporter via facilitated diffusion (periplasm) (2AGPE181tipp)
   2-Acyl-sn-glycero-3-phosphoethanolamine (n-C18:1) [periplasm] -> 2-Acyl-sn-glycero-3-phosphoethanolamine (n-C18:1) [cytosol]

8. 2-Acyl-sn-glycero-3-phosphoglycerol (n-C14:0) transporter via facilitated diffusion (periplasm) (2AGPG140tipp)
   2-Acyl-sn-glycero-3-phosphoglycerol (n-C14:0) [periplasm] -> 2-Acyl-sn-glycero-3-phosphoglycerol (n-C14:0) [cytosol]

9. 4 hydroxyphenylacetate transport in via proton symport periplasm (4HOXPACt2pp)
   H+ [periplasm] + 4-Hydroxyphenylacetate [periplasm] -> H+ [cytosol] + 4-Hydroxyphenylacetate [cytosol]
   Genes: WP_007548217.1

10. Acetaldehyde reversible transport (periplasm) (ACALDtpp)
   Acetaldehyde [periplasm] <-> Acetaldehyde [cytosol]
   Genes: none (spontaneous)

11. Calcium transport via ABC system (periplasm) (CA2abcpp), EC 3.6.3.8
   ATP [cytosol] + H2O [cytosol] + Calcium [periplasm] -> ADP [cytosol] + Calcium [cytosol] + H+ [cytosol] + Phosphate [cytosol]
   Genes: WP_007547467.1

12. Cellobiose transport via PEPPyr PTS (CELBpts)
   Phosphoenolpyruvate [cytosol] + Cellobiose [extracellular space] -> Pyruvate [cytosol] + 6pgg c [cytosol]
   Genes: (WP_007472257.1 and WP_007472868.1 and WP_007543625.1) or (WP_007472257.1 and WP_007472868.1 and WP_007477109.1 and WP_007543625.1 and WP_007543657.1) or (WP_007472257.1 and WP_007543625.1 and WP_007544150.1 and WP_007546019.1 and WP_039880745.1)

13. L-cysteine export via ABC system (cytoplasm to periplasm) (CYSabc2pp), EC 3.6.3.21
   ATP [cytosol] + L-Cysteine [cytosol] + H2O [cytosol] -> ADP [cytosol] + H+ [cytosol] + Phosphate [cytosol] + L-Cysteine [periplasm]
   Genes: WP_007548108.1 and WP_039880713.1

14. D-arabinose transport via proton antiport (periplasm) (DARBt3ipp)
   H+ [periplasm] + D Arabinose [cytosol] -> H+ [cytosol] + D Arabinose [periplasm]
   Genes: WP_007547558.1

15. Fumarate transport via proton symport (3 H) (periplasm) (FUMt2_3pp)
   Fumarate [periplasm] + 3 H+ [periplasm] -> Fumarate [cytosol] + 3 H+ [cytosol]
   Genes: WP_007547727.1

16. Succinate:fumarate antiporter (periplasm) (SUCFUMtpp)
   Succinate [cytosol] + Fumarate [periplasm] <-> Fumarate [cytosol] + Succinate [periplasm]
   Genes: WP_007547727.1

17. D-galacturonate transport via proton symport, reversible (periplasm) (GALURt2rpp)
   D-Galacturonate [periplasm] + H+ [periplasm] <-> D-Galacturonate [cytosol] + H+ [cytosol]

18. D-gluconate transport via proton symport, reversible (periplasm) (GLCNt2rpp)
   D-Gluconate [periplasm] + H+ [periplasm] <-> D-Gluconate [cytosol] + H+ [cytosol]
   Genes: WP_007474214.1

19. D-glucuronate transport via proton symport, reversible (periplasm) (GLCURt2rpp)
   D-Glucuronate [periplasm] + H+ [periplasm] <-> D-Glucuronate [cytosol] + H+ [cytosol]

20. H2O transport via diffusion (periplasm) (H2Otpp)
   H2O [periplasm] <-> H2O [cytosol]
   Genes: WP_007548645.1 (can also be spontaneous)

21. Hexanoate transport via proton symport, reversible (periplasm) (HEXt2rpp)
   H+ [periplasm] + Hexanoate (n-C6:0) [periplasm] <-> H+ [cytosol] + Hexanoate (n-C6:0) [cytosol]

22. L-lysine transport in via proton symport (periplasm) (LYSt2pp)
   H+ [periplasm] + L-Lysine [periplasm] -> H+ [cytosol] + L-Lysine [cytosol]
   Genes: WP_007547209.1

23. L-Lyxose transport via proton symport (periplasm) (LYXt2pp)
   H+ [periplasm] + L-Lyxose [periplasm] -> H+ [cytosol] + L-Lyxose [cytosol]

24. Phosphatidate transport via ABC system (n-C16:1, periplasm) (PA161abcpp)
   ATP [cytosol] + H2O [cytosol] + 1,2-dihexadec-9-enoyl-sn-glycerol 3-phosphate [cytosol] -> ADP [cytosol] + H+ [cytosol] + Phosphate [cytosol] + 1,2-dihexadec-9-enoyl-sn-glycerol 3-phosphate [periplasm]
   Genes: WP_007545791.1

25. Phosphatidylethanolamine transport via ABC system (n-C12:0, periplasm) (PE120abcpp)
   ATP [cytosol] + H2O [cytosol] + Phosphatidylethanolamine (didodecanoyl, n-C12:0) [cytosol] -> ADP [cytosol] + H+ [cytosol] + Phosphate [cytosol] + Phosphatidylethanolamine (didodecanoyl, n-C12:0) [periplasm]
   Genes: WP_007544277.1 or WP_007545791.1

26. Phosphatidylethanolamine transport via ABC system (n-C14:0, periplasm) (PE140abcpp)
   ATP [cytosol] + H2O [cytosol] + Phosphatidylethanolamine (ditetradecanoyl, n-C14:0) [cytosol] -> ADP [cytosol] + H+ [cytosol] + Phosphate [cytosol] + Phosphatidylethanolamine (ditetradecanoyl, n-C14:0) [periplasm]
   Genes: WP_007545791.1

27. Phosphatidylethanolamine transport via ABC system (n-C14:1, periplasm) (PE141abcpp)
   ATP [cytosol] + H2O [cytosol] + Phosphatidylethanolamine (ditetradec-7-enoyl, n-C14:1) [cytosol] -> ADP [cytosol] + H+ [cytosol] + Phosphate [cytosol] + Phosphatidylethanolamine (ditetradec-7-enoyl, n-C14:1) [periplasm]
   Genes: WP_007545791.1

28. Phosphatidylethanolamine transport via ABC system (n-C16:0, periplasm) (PE160abcpp)
   ATP [cytosol] + H2O [cytosol] + Phosphatidylethanolamine (dihexadecanoyl, n-C16:0) [cytosol] -> ADP [cytosol] + H+ [cytosol] + Phosphate [cytosol] + Phosphatidylethanolamine (dihexadecanoyl, n-C16:0) [periplasm]
   Genes: WP_007544277.1 or WP_007545791.1

29. Phosphatidylethanolamine transport via ABC system (n-C18:0, periplasm) (PE180abcpp)
   ATP [cytosol] + H2O [cytosol] + Phosphatidylethanolamine (dioctadecanoyl, n-C18:0) [cytosol] -> ADP [cytosol] + H+ [cytosol] + Phosphate [cytosol] + Phosphatidylethanolamine (dioctadecanoyl, n-C18:0) [periplasm]
   Genes: WP_007544277.1 or WP_007545791.1

30. Phosphatidylethanolamine transport via ABC system (n-C18:1, periplasm) (PE181abcpp)
   ATP [cytosol] + H2O [cytosol] + Phosphatidylethanolamine (dioctadec-11-enoyl, n-C18:1) [cytosol] -> ADP [cytosol] + H+ [cytosol] + Phosphate [cytosol] + Phosphatidylethanolamine (dioctadec-11-enoyl, n-C18:1) [periplasm]
   Genes: WP_007544277.1 or WP_007545791.1

31. Phosphatidylglycerophosphate transport via ABC system (n-C14:0, periplasm) (PGP140abcpp)
   ATP [cytosol] + H2O [cytosol] + Phosphatidylglycerophosphate (ditetradecanoyl, n-C14:0) [cytosol] -> ADP [cytosol] + H+ [cytosol] + Phosphate [cytosol] + Phosphatidylglycerophosphate (ditetradecanoyl, n-C14:0) [periplasm]
   Genes: WP_007545791.1

32. Protoheme transport via ABC system (periplasm) (PHEMEabcpp), EC 3.6.3.41
   ATP [cytosol] + H2O [cytosol] + Protoheme [cytosol] -> ADP [cytosol] + H+ [cytosol] + Phosphate [cytosol] + Protoheme [periplasm]
   Genes: WP_007547006.1 and WP_007548335.1 and WP_007548337.1

33. Phosphate transport in via three Na+ symporter (periplasm) (PIt7ipp)
   3 Sodium [periplasm] + Phosphate [periplasm] -> 3 Sodium [cytosol] + Phosphate [cytosol]

34. Propanal transport via channel (periplasm) (PPALtpp)
   Propanal [cytosol] <-> Propanal [periplasm]

35. Putrescine transport via ABC system (periplasm) (PTRCabcpp), EC 3.6.3.31
   ATP [cytosol] + H2O [cytosol] + Putrescine [periplasm] -> ADP [cytosol] + H+ [cytosol] + Phosphate [cytosol] + Putrescine [cytosol]
   Genes: WP_007542880.1

36. Salicin transport via PEPPyr  periplasm (SALCptspp)
   Phosphoenolpyruvate [cytosol] + Salicin [periplasm] -> Pyruvate [cytosol] + Salicin 6-phosphate [cytosol]
   Genes: WP_007545034.1 and WP_007545469.1 and WP_007545471.1

37. Uridine transport in via proton symport (periplasm) (URIt2pp)
   H+ [periplasm] + Uridine [periplasm] <-> H+ [cytosol] + Uridine [cytosol]

38. D-xylose transport in via proton symport (periplasm) (XYLt2pp)
   H+ [periplasm] + D-Xylose [periplasm] -> H+ [cytosol] + D-Xylose [cytosol]
   Genes: WP_007546817.1

39. Glutathione export via ABC system (cytoplasm to periplasm) (GTHRDabc2pp)
   ATP [cytosol] + Reduced glutathione [cytosol] + H2O [cytosol] -> ADP [cytosol] + H+ [cytosol] + Phosphate [cytosol] + Reduced glutathione [periplasm]
   Genes: WP_007544284.1 or (WP_007548108.1 and WP_039880713.1)

40. Reduced glutathione via ABC system (periplasm) (GTHRDabcpp)
   ATP [cytosol] + H2O [cytosol] + Reduced glutathione [periplasm] -> ADP [cytosol] + Reduced glutathione [cytosol] + H+ [cytosol] + Phosphate [cytosol]